# RNA biosynthesis > transcriptional regulation > transcription factor (bHLH)

Organism: Cucumis sativus
Source: MapMan bin assignment (MapMan store resource 536)

Genes assigned to this bin (149):
- csav3_2g015700
- csav3_1g003910
- csav3_2g026610
- csav3_3g042970
- csav3_7g008580
- csav3_2g001440
- csav3_2g008770
- csav3_2g030500
- csav3_5g026380
- csav3_3g049050
- csav3_1g009880
- csav3_1g029460
- csav3_2g003660
- csav3_6g051560
- csav3_5g033960
- csav3_2g016810
- csav3_3g039080
- csav3_3g012210
- csav3_7g004510
- csav3_5g026500
- csav3_ung229040
- csav3_6g044560
- csav3_3g011010
- csav3_7g027630
- csav3_4g029750
- csav3_6g046660
- csav3_3g020750
- csav3_3g013690
- csav3_6g014370
- csav3_6g043370
- csav3_1g037910
- csav3_5g040480
- csav3_4g026430
- csav3_3g022420
- csav3_5g018750
- csav3_5g031540
- csav3_1g039160
- csav3_6g037070
- csav3_6g008940
- csav3_5g032530
- csav3_7g033460
- csav3_6g044580
- csav3_1g012350
- csav3_3g001710
- csav3_7g008090
- csav3_2g030310
- csav3_3g021970
- csav3_7g035000
- csav3_6g036240
- csav3_1g005810
- csav3_2g013060
- csav3_1g002670
- csav3_6g049510
- csav3_1g006650
- csav3_7g025510
- csav3_4g034440
- csav3_4g009670
- csav3_5g037950
- csav3_4g010010
- csav3_7g000080
- csav3_6g037460
- csav3_7g007860
- csav3_6g044730
- csav3_1g040580
- csav3_3g048260
- csav3_6g047120
- csav3_6g002130
- csav3_2g005070
- csav3_4g002800
- csav3_2g007890
- csav3_7g031270
- csav3_2g007180
- csav3_2g030090
- csav3_1g045830
- csav3_1g000190
- csav3_5g024030
- csav3_6g018830
- csav3_3g026610
- csav3_1g002260
- csav3_6g003020
- csav3_6g038070
- csav3_2g014750
- csav3_1g028780
- csav3_1g037610
- csav3_3g015900
- csav3_3g049150
- csav3_4g029740
- csav3_7g026520
- csav3_2g011050
- csav3_3g005540
- csav3_4g003860
- csav3_2g010120
- csav3_2g026190
- csav3_3g016560
- csav3_5g003430
- csav3_3g015270
- csav3_6g041730
- csav3_3g000850
- csav3_1g002240
- csav3_4g034980
- csav3_1g042640
- csav3_7g007460
- csav3_2g007880
- csav3_2g007370
- csav3_6g037080
- csav3_4g035310
- csav3_5g033600
- csav3_1g003270
- csav3_7g003870
- csav3_6g001900
- csav3_1g009900
- csav3_3g000950
- csav3_3g027730
- csav3_6g036080
- csav3_1g031920
- csav3_6g044570
- csav3_1g001960
- csav3_5g003420
- csav3_2g035250
- csav3_6g033930
- csav3_3g007980
- csav3_2g026540
- csav3_6g009090
- csav3_5g012430
- csav3_6g028530
- csav3_7g007030
- csav3_1g006280
- csav3_3g028610
- csav3_3g045440
- csav3_6g045070
- csav3_4g000380
- csav3_1g011300
- csav3_1g011460
- csav3_4g032110
- csav3_6g000530
- csav3_1g033410
- csav3_3g014190
- csav3_3g007090
- csav3_3g022870
- csav3_6g012850
- csav3_2g029940
- csav3_2g028950
- csav3_3g039100
- csav3_3g044120
- csav3_1g039580
- csav3_5g003410
- csav3_1g005290
- csav3_5g031740
- csav3_2g025890

Identifier: 15.5.30
Parent bin: RNA biosynthesis > transcriptional regulation
